Pathway: Novobiocin biosynthesis - Vibrio ruber
KEGG pathway vru00401
Organism: Vibrio ruber (Prokaryotes > Bacteria > other Gammaproteobacteria > Vibrio)
The steps and any description are KEGG's general ones. This genome's genes are matched to them by orthology.
Class: Metabolism > Biosynthesis of other secondary metabolites

[Reactions]
  L-Tyrosine <=> 3-(4-Hydroxyphenyl)pyruvate. L-Tyrosine + 2-Oxoglutarate <=> 3-(4-Hydroxyphenyl)pyruvate + L-Glutamate (R00734, EC 2.6.1.57, 2.6.1.9). Catalysed by histidinol-phosphate aminotransferase: hisC (RND59_12315); aromatic-amino-acid transaminase: RND59_16920, RND59_13030.
  Prephenate => 3-(4-Hydroxyphenyl)pyruvate. Prephenate + NAD+ <=> 3-(4-Hydroxyphenyl)pyruvate + CO2 + NADH + H+ (R01728, EC 1.3.1.12). Catalysed by chorismate mutase / prephenate dehydrogenase: tyrA (RND59_02745).
